Pathway: Other glycan degradation - Lancefieldella parvula
KEGG pathway apv00511
Organism: Lancefieldella parvula (Prokaryotes > Bacteria > Actinomycetota > Lancefieldella)
Projected from a reference pathway through KEGG orthologs, so not all of it need apply to this organism.
Class: Metabolism > Glycan biosynthesis and metabolism

Genes:
Apar_0102: glycoside hydrolase family 2 sugar binding [K01190; EC 3.2.1.23]
